Organism: Denitratisoma oestradiolicum DSM 16959, genome GCF_902813185.1 (Betaproteobacteria); 9 of 12 orthologous groups of one pathway present.

- AtpA, FoF1-type ATP synthase, alpha subunit (COG0056; EC 7.1.2.2): DENOEST_RS18290 (WP_145770382.1, 512 aa)
  ATP + H2O + 4 H(+)(in) = ADP + phosphate + 5 H(+)(out)
- AtpD, FoF1-type ATP synthase, beta subunit (COG0055; EC 7.1.2.2): DENOEST_RS18300 (WP_145770380.1, 465 aa)
  ATP + H2O + 4 H(+)(in) = ADP + phosphate + 5 H(+)(out)
- AtpG, FoF1-type ATP synthase, gamma subunit (COG0224; EC 7.1.2.2): DENOEST_RS18295 (WP_145770381.1, 291 aa)
  ATP + H2O + 4 H(+)(in) = ADP + phosphate + 5 H(+)(out)
- AtpH, FoF1-type ATP synthase, delta subunit (COG0712; EC 7.1.2.2): DENOEST_RS18285 (WP_145770383.1, 181 aa)
  ATP + H2O + 4 H(+)(in) = ADP + phosphate + 5 H(+)(out)
- AtpC, FoF1-type ATP synthase, epsilon subunit (COG0355; EC 7.1.2.2): DENOEST_RS18305 (WP_145770379.1, 140 aa)
  ATP + H2O + 4 H(+)(in) = ADP + phosphate + 5 H(+)(out)
- AtpB, FoF1-type ATP synthase, membrane subunit a (COG0356; EC 7.1.2.2): DENOEST_RS18270 (WP_145770386.1, 288 aa)
  ATP + H2O + 4 H(+)(in) = ADP + phosphate + 5 H(+)(out)
- AtpF, FoF1-type ATP synthase, membrane subunit b or b' (COG0711; EC 7.1.2.2): DENOEST_RS18280 (WP_145770384.1, 156 aa)
  ATP + H2O + 4 H(+)(in) = ADP + phosphate + 5 H(+)(out)
- AtpE, FoF1-type ATP synthase, membrane subunit c/Archaeal/vacuolar-type H+-ATPase, subunit K (COG0636; EC 7.1.2.2): DENOEST_RS18275 (WP_145770385.1, 82 aa)
  ATP + H2O + 4 H(+)(in) = ADP + phosphate + 5 H(+)(out)
- AtpI, FoF1-type ATP synthase accessory protein AtpI (COG3312; EC 7.1.2.2): DENOEST_RS18265 (WP_145770387.1, 111 aa)
  ATP + H2O + 4 H(+)(in) = ADP + phosphate + 5 H(+)(out)
Not found in this genome: AtpZ (COG5336), Atp1 (COG5756), AtpR (COG5757)

Pathway or system: FoF1-type ATP synthase.
